IMP biosynthesis via de novo pathway in Pedobacter puniceus

Class: Purine metabolism. Proteins placed by automatic annotation (unreviewed entries).

Sub-pathway: IMP from 5-formamido-1-(5-phospho-D-ribosyl)imidazole-4-carboxamide
Step 1 of 1: IMP cyclohydrolase (EC 3.5.4.10); phosphoribosylaminoimidazolecarboxamide formyltransferase (EC 2.1.2.3). Genes: purH (GJJ64_00805, A0A7K0FIB9)
  IMP + H2O = 5-formamido-1-(5-phospho-D-ribosyl)imidazole-4-carboxamide [RHEA:18445]
  (6R)-10-formyltetrahydrofolate + 5-amino-1-(5-phospho-beta-D-ribosyl)imidazole-4-carboxamide = 5-formamido-1-(5-phospho-D-ribosyl)imidazole-4-carboxamide + (6S)-5,6,7,8-tetrahydrofolate [RHEA:22192]

Sub-pathway: N(1)-(5-phospho-D-ribosyl)glycinamide from 5-phospho-alpha-D-ribose 1-diphosphate
Step 2 of 2: phosphoribosylamine--glycine ligase (EC 6.3.4.13). Genes: purD (GJJ64_08705, A0A7K0FMR2)
  5-phospho-beta-D-ribosylamine + glycine + ATP = N(1)-(5-phospho-beta-D-ribosyl)glycinamide + ADP + phosphate + H(+) [RHEA:17453]

Sub-pathway: N(2)-formyl-N(1)-(5-phospho-D-ribosyl)glycinamide from N(1)-(5-phospho-D-ribosyl)glycinamide (10-formyl THF route)
Step 1 of 1: phosphoribosylglycinamide formyltransferase 1 (EC 2.1.2.2). Genes: purN (GJJ64_16545, A0A7K0FUI6)
  N(1)-(5-phospho-beta-D-ribosyl)glycinamide + (6R)-10-formyltetrahydrofolate = N(2)-formyl-N(1)-(5-phospho-beta-D-ribosyl)glycinamide + (6S)-5,6,7,8-tetrahydrofolate + H(+) [RHEA:15053]

Sub-pathway: 5-amino-1-(5-phospho-D-ribosyl)imidazole from N(2)-formyl-N(1)-(5-phospho-D-ribosyl)glycinamide
Step 1 of 2: phosphoribosylformylglycinamidine synthase (EC 6.3.5.3). Genes: purS (GJJ64_02305, A0A7K0FK32), purL (GJJ64_14320, A0A7K0FRV7)
  N(2)-formyl-N(1)-(5-phospho-beta-D-ribosyl)glycinamide + L-glutamine + ATP + H2O = 2-formamido-N(1)-(5-O-phospho-beta-D-ribosyl)acetamidine + L-glutamate + ADP + phosphate + H(+) [RHEA:17129]
Step 1 of 2: phosphoribosylformylglycinamidine synthase (EC 6.3.5.3); glutaminase (EC 3.5.1.2). Genes: purQ (GJJ64_15665, A0A7K0FSA1)
  N(2)-formyl-N(1)-(5-phospho-beta-D-ribosyl)glycinamide + L-glutamine + ATP + H2O = 2-formamido-N(1)-(5-O-phospho-beta-D-ribosyl)acetamidine + L-glutamate + ADP + phosphate + H(+) [RHEA:17129]
  L-glutamine + H2O = L-glutamate + NH4(+) [RHEA:15889]
Step 2 of 2: phosphoribosylformylglycinamidine cyclo-ligase (EC 6.3.3.1). Genes: GJJ64_14260 (A0A7K0FQV3)
  2-formamido-N(1)-(5-O-phospho-beta-D-ribosyl)acetamidine + ATP = 5-amino-1-(5-phospho-beta-D-ribosyl)imidazole + ADP + phosphate + H(+) [RHEA:23032]

Sub-pathway: 5-amino-1-(5-phospho-D-ribosyl)imidazole-4-carboxylate from 5-amino-1-(5-phospho-D-ribosyl)imidazole (N5-CAIR route)
Step 1 of 2: 5-(carboxyamino)imidazole ribonucleotide synthase (EC 6.3.4.18). Genes: purK (GJJ64_14390, A0A7K0FQY3)
  5-amino-1-(5-phospho-beta-D-ribosyl)imidazole + hydrogencarbonate + ATP = 5-carboxyamino-1-(5-phospho-D-ribosyl)imidazole + ADP + phosphate + 2 H(+) [RHEA:19317]
Step 2 of 2: 5-(carboxyamino)imidazole ribonucleotide mutase (EC 5.4.99.18). Genes: purE (GJJ64_14385, A0A7K0FRJ1)
  5-carboxyamino-1-(5-phospho-D-ribosyl)imidazole + H(+) = 5-amino-1-(5-phospho-D-ribosyl)imidazole-4-carboxylate [RHEA:13193]

Sub-pathway: 5-amino-1-(5-phospho-D-ribosyl)imidazole-4-carboxamide from 5-amino-1-(5-phospho-D-ribosyl)imidazole-4-carboxylate
Step 1 of 2: phosphoribosylaminoimidazolesuccinocarboxamide synthase (EC 6.3.2.6). Genes: purC (GJJ64_16130, A0A7K0FRV0)
  5-amino-1-(5-phospho-D-ribosyl)imidazole-4-carboxylate + L-aspartate + ATP = (2S)-2-[5-amino-1-(5-phospho-beta-D-ribosyl)imidazole-4-carboxamido]succinate + ADP + phosphate + 2 H(+) [RHEA:22628]
Step 2 of 2: adenylosuccinate lyase (EC 4.3.2.2). Genes: purB (GJJ64_03035, A0A7K0FJM1)
  N(6)-(1,2-dicarboxyethyl)-AMP = fumarate + AMP [RHEA:16853]
  (2S)-2-[5-amino-1-(5-phospho-beta-D-ribosyl)imidazole-4-carboxamido]succinate = 5-amino-1-(5-phospho-beta-D-ribosyl)imidazole-4-carboxamide + fumarate [RHEA:23920]

Sub-pathway: formate from 10-formyl-5,6,7,8-tetrahydrofolate
Step 1 of 1: formyltetrahydrofolate deformylase (EC 3.5.1.10). Genes: purU (GJJ64_07235, A0A7K0FMT3)
  (6R)-10-formyltetrahydrofolate + H2O = (6S)-5,6,7,8-tetrahydrofolate + formate + H(+) [RHEA:19833]
